Non-phosphorylated Entner-Doudoroff pathway in Intestinibacillus NTUH-41-i26

Genome GCF_032769475.1 (Clostridia); 5 of 11 orthologous groups present.

- Gdh, Glucose 1-dehydrogenase (COG1063; EC 1.1.1.47): RX717_RS00645 (WP_242977872.1, 349 aa), RX717_RS00840 (WP_107631258.1, 342 aa), RX717_RS00885 (WP_107631253.1, 348 aa), RX717_RS00890 (WP_054328350.1, 346 aa), RX717_RS01920 (WP_054328323.1, 354 aa), RX717_RS02065 (WP_316960532.1, 339 aa), RX717_RS02070 (WP_107631086.1, 360 aa), RX717_RS02075 (WP_107631085.1, 344 aa), RX717_RS02225 (WP_107631071.1, 346 aa), RX717_RS03250 (WP_107630976.1, 345 aa), RX717_RS03400 (WP_054328487.1, 346 aa), RX717_RS04435 (WP_107630891.1, 352 aa), RX717_RS05720 (WP_107630726.1, 349 aa), RX717_RS06000 (WP_107630700.1, 340 aa), RX717_RS06105 (WP_107630695.1, 341 aa), RX717_RS06455 (WP_054326176.1, 343 aa), RX717_RS10075 (WP_054327276.1, 341 aa), RX717_RS11695 (WP_316960300.1, 377 aa), RX717_RS12000 (WP_054326442.1, 344 aa), RX717_RS12175 (WP_054326417.1, 355 aa), RX717_RS12195 (WP_159068179.1, 339 aa), RX717_RS12520 (WP_107631678.1, 344 aa), RX717_RS13105 (WP_107631639.1, 342 aa), RX717_RS14350 (WP_107631532.1, 341 aa)
- Gad, Gluconate dehydratase (COG4948; EC 4.2.1.39): RX717_RS04530 (WP_107630879.1, 363 aa), RX717_RS06365 (WP_107630666.1, 391 aa), RX717_RS13110 (WP_054328208.1, 364 aa), RX717_RS13125 (WP_054328205.1, 371 aa)
- CutA, Glyceraldehyde dehydrogenase large chain (COG1529; EC 1.2.99.8): RX717_RS01645 (WP_107631121.1, 766 aa)
- CutB, Glyceraldehyde dehydrogenase medium chain (COG1319; EC 1.2.99.8): RX717_RS01635 (WP_316960524.1, 245 aa)
- CutC, Glyceraldehyde dehydrogenase small chain (COG2080; EC 1.2.99.8): RX717_RS01640 (WP_054327953.1, 154 aa)
Not found in this genome: Gld (COG2303), Gnl (COG3386), GntK (COG3265), GntF (COG1070), GckA (COG2379), GarK (COG1929)
